Lipopolysaccharide Biosynthesis / Recycling in Flavobacterium marinum CGMCC 1 10825
Subsystem of EMBL GEMs Flavobacterium marinum CGMCC 1 10825, a genome-scale metabolic model of Flavobacterium marinum CGMCC 1 10825. It holds 15 reactions and 15 genes.
The model file names no subsystems; reactions are grouped by the subsystem or pathway that their identifiers have in BiGG, VMH, KEGG or MetaCyc, so a group may be only a fragment of its pathway.

1. 3-deoxy -D-manno-octulosonic -acid 8-phosphate synthase (KDOPS), EC 2.5.1.55
   D-Arabinose 5-phosphate + H2O + Phosphoenolpyruvate → 3-Deoxy-D-manno-octulosonate 8-phosphate + Phosphate  (cytosol)
   Genes: WP_091096411.1

2. 3-deoxy-manno-octulosonate-8-phosphatase (KDOPP), EC 3.1.3.45
   H2O + 3-Deoxy-D-manno-octulosonate 8-phosphate → 3-Deoxy-D-manno-2-octulosonate + Phosphate  (cytosol)
   Genes: WP_091100491.1

3. 3-deoxy-manno-octulosonate cytidylyltransferase (KDOCT2), EC 2.7.7.38
   CTP + 3-Deoxy-D-manno-2-octulosonate → CMP-3-deoxy-D-manno-octulosonate + Diphosphate  (cytosol)
   Genes: WP_091102530.1

4. 3-deoxy-D-manno-octulosonic acid transferase (MOAT), EC 2.4.99.12
   CMP-3-deoxy-D-manno-octulosonate + 2,3,2'3'-Tetrakis(beta-hydroxymyristoyl)-D-glucosaminyl-1,6-beta-D-glucosamine 1,4'-bisphosphate → CMP + H+ + KDO-lipid IV(A)  (cytosol)
   Genes: WP_091095313.1

5. 3-deoxy-D-manno-octulosonic acid transferase (MOAT2), EC 2.4.99.13
   CMP-3-deoxy-D-manno-octulosonate + KDO-lipid IV(A) → CMP + H+ + KDO(2)-lipid IV(A)  (cytosol)
   Genes: WP_091095313.1

6. Endotoxin Synthesis (palmitoleoyl ACP) (EDTXS3)
   Cis-hexadec-9-enoyl-[acyl-carrier protein] (n-C16:1) + KDO(2)-lipid IV(A) → Acyl carrier protein + KDO(2)-lipid IV(A) with palmitoleoyl  (cytosol)
   Genes: WP_091096951.1

7. UDP-N-acetylglucosamine acyltransferase (UAGAAT), EC 2.3.1.129
   (R)-3-Hydroxytetradecanoyl-[acyl-carrier protein] + UDP-N-acetyl-D-glucosamine ⇌ Acyl carrier protein + UDP-3-O-(3-hydroxytetradecanoyl)-N-acetylglucosamine  (cytosol)
   Genes: WP_091097264.1 or (WP_007137004.1 and WP_091097264.1)

8. UDP-3-O-acetylglucosamine deacetylase (UHGADA), EC 3.5.1.108
   H2O + UDP-3-O-(3-hydroxytetradecanoyl)-N-acetylglucosamine → Acetate + UDP-3-O-(3-hydroxytetradecanoyl)-D-glucosamine  (cytosol)
   Genes: WP_091097266.1

9. UDP-3-O-(3-hydroxymyristoyl)glucosamine acyltransferase (U23GAAT), EC 2.3.1.191
   (R)-3-Hydroxytetradecanoyl-[acyl-carrier protein] + UDP-3-O-(3-hydroxytetradecanoyl)-D-glucosamine → Acyl carrier protein + H+ + UDP-2,3-bis(3-hydroxytetradecanoyl)glucosamine  (cytosol)
   Genes: WP_091097268.1 or WP_091099551.1

10. Lipid A disaccaride synthase (LPADSS), EC 2.4.1.182
   2,3-Bis(3-hydroxytetradecanoyl)-beta-D-glucosaminyl 1-phosphate + UDP-2,3-bis(3-hydroxytetradecanoyl)glucosamine → H+ + Lipid A Disaccharide + UDP  (cytosol)
   Genes: WP_091100682.1

11. Tetraacyldisaccharide 4'kinase (TDSK), EC 2.7.1.130
   ATP + Lipid A Disaccharide → ADP + H+ + 2,3,2'3'-Tetrakis(beta-hydroxymyristoyl)-D-glucosaminyl-1,6-beta-D-glucosamine 1,4'-bisphosphate  (cytosol)
   Genes: WP_091095265.1

12. UDP-sugar hydrolase (USHD), EC 3.6.1.54
   H2O + UDP-2,3-bis(3-hydroxytetradecanoyl)glucosamine → 2 H+ + 2,3-Bis(3-hydroxytetradecanoyl)-beta-D-glucosaminyl 1-phosphate + UMP  (cytosol)
   Genes: WP_091096083.1

13. Endotoxin Synthesis (myristoyl transferase) (EDTXS4)
   KDO(2)-lipid IV(A) with palmitoleoyl + Myristoyl-ACP (n-C14:0ACP) → Acyl carrier protein + Cold adapted KDO(2)-lipid (A)  (cytosol)

14. Lipid (cold) A transport via ABC system (periplasm) (LIPACabcpp)
   ATP [cytosol] + H2O [cytosol] + Cold adapted KDO(2)-lipid (A) [cytosol] → ADP [cytosol] + H+ [cytosol] + Phosphate [cytosol] + Cold adapted KDO(2)-lipid (A) [periplasm]
   Genes: WP_091096501.1 or WP_091099836.1

15. Cold lipid A transport via vector (periplasm to extracellular) (CLIPAtex)
   Cold adapted KDO(2)-lipid (A) [periplasm] → Cold adapted KDO(2)-lipid (A) [extracellular space]

Genes: WP_091096951.1, WP_091102530.1, WP_091100491.1, WP_091096411.1, WP_091096501.1, WP_091099836.1, WP_091100682.1, WP_091095313.1, WP_091095265.1, WP_091097268.1, WP_091099551.1, WP_091097264.1, WP_007137004.1, WP_091097266.1, WP_091096083.1